Ubiquinol biosynthesis

Organism: Drosophila melanogaster
Source: Reactome R-DME-2142789; GO: ubiquinone biosynthetic process (GO:0006744)

Inferred computationally, by protein orthology, from the curated human pathway; names of forms and residue numbers follow that pathway's proteins.

PMID: 26183239, 17482885, 37508007, 28552678, 38425362, 19531029, 11051212, 24406904, 28790927, 36702698, 2295606, 34471290, 27499296, 27155576, 38014142, 37507930, 32707086

Parent pathway: Metabolism of cofactors

Steps in order:

Step 1: PDSS1,2 ligates FPP to IPPP
Inputs: FPP [mitochondrial matrix] + 7 IPPP [mitochondrial matrix]
Outputs: 7 PPi [mitochondrial matrix] + all-E-10PrP2 [mitochondrial inner membrane]
Catalysed by: PDSS1/2 tetramer [mitochondrial matrix], all-trans-decaprenyl-diphosphate synthase activity (EC 2.5.1.91)
Where:
  FPP = 2-trans,6-trans-farnesyl diphosphate(3-)
  IPPP = isopentenyl diphosphate(3-)
  all-E-10PrP2 = all-trans-decaprenyl diphosphate(3-)
  PDSS1/2 tetramer = complex of 2 PDSS1:Mg2+, 2 PDSS2
  PDSS1:Mg2+ = complex of 3 Mg2+, qless
PMID: 16262699, 17916383
Next: step 2

Step 2: COQ2 ligates all-E-10PrP2 to PHB
Inputs: PHB [mitochondrial matrix] + all-E-10PrP2 [mitochondrial inner membrane]
Outputs: PPi [mitochondrial matrix] + DHB [mitochondrial inner membrane]
Catalysed by: COQ2 [mitochondrial inner membrane], 4-hydroxybenzoate polyprenyltransferase activity (EC 2.5.1.39)
Where:
  PHB = 4-hydroxybenzoate
  DHB = 4-hydroxy-3-all-trans-decaprenylbenzoate
PMID: 15153069, 17374725, 17916383
Next: step 3

Step 3: COQ6 hydroxylates DHB
Inputs: (2Fe-2S)(1+) [mitochondrial matrix] + DHB [mitochondrial inner membrane] + O2 [mitochondrial matrix] + H+ [mitochondrial matrix]
Outputs: DHDB [mitochondrial inner membrane] + (2Fe-2S)2+ [mitochondrial matrix] + H2O [mitochondrial matrix]
Catalysed by: COQ3:COQ4:COQ5:COQ6:COQ7:COQ9 [mitochondrial inner membrane], oxidoreductase activity, acting on paired donors, with incorporation or reduction of molecular oxygen, NAD(P)H as one donor, and incorporation of one atom of oxygen (active unit: COQ6:FAD) (EC 1.14.13)
Activators (+): COQ8A,B:COQ6 [mitochondrial inner membrane]
Where:
  (2Fe-2S)(1+) = di-mu-sulfido-diiron(1+)
  DHDB = 3-decaprenyl-4,5-dihydroxybenzoate
  (2Fe-2S)2+ = di-mu-sulfido-diiron(2+)
  COQ3:COQ4:COQ5:COQ6:COQ7:COQ9 = complex of COQ6:FAD, COQ4, COQ5, COQ7:COQ9 octamer, COQ3
  COQ6:FAD = complex of COQ6, FAD
  COQ7:COQ9 octamer = complex of 4 COQ7:COQ9
  COQ7:COQ9 = complex of COQ9, COQ7:Fe2+
  COQ7:Fe2+ = complex of 2 Fe2+, COQ7
  COQ8A,B:COQ6 = complex of COQ6:FAD, Coq8
PMID: 21540551, 27499296, 24270420, 31379988, 12721307, 38141230, 37476682, 38425362, 21944752, 36843884
Next: step 4

Step 4: COQ3 methylates DHDB
Inputs: DHDB [mitochondrial inner membrane] + SAM [mitochondrial matrix]
Outputs: SAH [mitochondrial matrix] + MHDB [mitochondrial inner membrane] + H+ [mitochondrial matrix]
Catalysed by: COQ3:COQ4:COQ5:COQ6:COQ7:COQ9 [mitochondrial inner membrane], polyprenyldihydroxybenzoate methyltransferase activity (active unit: COQ3) (EC 2.1.1.114)
Where:
  SAM = S-adenosyl-L-methionine zwitterion
  SAH = S-adenosyl-L-homocysteine zwitterion
  MHDB = 3-decaprenyl-4-hydroxy-5-methoxybenzoate
PMID: 26251450, 38425362, 10777520
Follows, from another pathway: SLC25A26 exchanges cytosolic AdoMet for mitochondrial AdoHcy (in Organic cation transport)
Next: step 5

Step 5: COQ4 decarboxylates MHDB
Inputs: MHDB [mitochondrial inner membrane] + H+ [mitochondrial matrix]
Outputs: CO2 [mitochondrial matrix] + DMPhOH [mitochondrial inner membrane]
Catalysed by: COQ3:COQ4:COQ5:COQ6:COQ7:COQ9 [mitochondrial inner membrane], 4-hydroxy-3-methoxy-5-polyprenylbenzoate decarboxylase activity (active unit: COQ4) (EC 4.1.1.130)
Where:
  DMPhOH = 2-decaprenyl-6-methoxyphenol
PMID: 38014142, 38425362

Step 6: COQ5 methylates MDMQ10H2
Inputs: SAM [mitochondrial matrix] + MDMQ10H2 [mitochondrial inner membrane]
Outputs: SAH [mitochondrial matrix] + DMQ10H2 [mitochondrial inner membrane] + H+ [mitochondrial matrix]
Catalysed by: COQ3:COQ4:COQ5:COQ6:COQ7:COQ9 [mitochondrial inner membrane], 2-methoxy-6-polyprenyl-1,4-benzoquinol methyltransferase activity (active unit: COQ5) (EC 2.1.1.201)
Where:
  MDMQ10H2 = 2-decaprenyl-6-methoxyhydroquinone
  DMQ10H2 = 2-decaprenyl-6-methoxy-3-methylhydroquinone
PMID: 25152161, 27155576, 38425362, 23354120, 9083049
Follows, from another pathway: SLC25A26 exchanges cytosolic AdoMet for mitochondrial AdoHcy (in Organic cation transport)
Next: step 7

Step 7: COQ7:COQ9 octamer hydroxylates DMQ10H2
Inputs: DMQ10H2 [mitochondrial inner membrane] + O2 [mitochondrial matrix] + NADH [mitochondrial matrix] + H+ [mitochondrial matrix]
Outputs: DeMQ10H2 [mitochondrial inner membrane] + NAD [mitochondrial matrix] + H2O [mitochondrial matrix]
Catalysed by: COQ3:COQ4:COQ5:COQ6:COQ7:COQ9 [mitochondrial inner membrane], oxidoreductase activity, acting on paired donors, with incorporation or reduction of molecular oxygen, NAD(P)H as one donor, and incorporation of one atom of oxygen (active unit: COQ7:Fe2+) (EC 1.14.13)
Activators (+): COQ8A,B:COQ7:COQ9 [mitochondrial inner membrane]
Where:
  DeMQ10H2 = 3-demethylubiquinol-10
  COQ8A,B:COQ7:COQ9 = complex of Coq8, COQ7:COQ9
PMID: 8621692, 27499296, 25339443, 24270420, 36306796, 37476682, 38425362, 16624818, 10501970, 36843884
Next: step 8

Step 8: COQ3 methylates DeMQ10H2
Inputs: DeMQ10H2 [mitochondrial inner membrane] + SAM [mitochondrial matrix]
Outputs: SAH [mitochondrial matrix] + CoQH2 [mitochondrial inner membrane] + H+ [mitochondrial matrix]
Catalysed by: COQ3:COQ4:COQ5:COQ6:COQ7:COQ9 [mitochondrial inner membrane], 3-demethylubiquinol 3-O-methyltransferase activity (active unit: COQ3) (EC 2.1.1.64)
Where:
  CoQH2 = ubiquinol-10
PMID: 26251450, 38425362, 10777520
Follows, from another pathway: SLC25A26 exchanges cytosolic AdoMet for mitochondrial AdoHcy (in Organic cation transport)
Next: step 9

Step 9: mito-STARD7 transports Q10 to outer mitochondrial membrane
Inputs: CoQH2 [mitochondrial inner membrane]
Outputs: CoQH2 [mitochondrial outer membrane]
Catalysed by: STARD7 (CG6565) [mitochondrial outer membrane], lipid transfer activity
PMID: 34362905, 36658222, 37507930
Next: step 10

Step 10: STARD7 transports Q10 to plasma membrane
Inputs: CoQH2 [mitochondrial outer membrane]
Outputs: CoQH2 [plasma membrane]
Catalysed by: Stard7 (CG6565) [mitochondrial outer membrane], lipid transfer activity
PMID: 36658222, 37507930

Participating genes (11): CG6565, Coq2, Coq3, Coq4, Coq5, Coq6, Coq7, Coq8, Coq9, Pdss2, qless